RNA biosynthesis > transcriptional regulation > transcriptional repression > transcriptional co-repressor (TPL/TPR)
Vaccinium macrocarpon, MapMan bin assignment (PLAZA 5.0)

Identifier: 15.5.51.1
Parent bin: RNA biosynthesis > transcriptional regulation > transcriptional repression

Genes assigned to this bin (6):
vmacro00233, vmacro01532, vmacro06146, vmacro16873, vmacro18997, vmacro20580
